Galactose metabolism - Sphaerochaeta globosa
KEGG pathway sbu00052
Organism: Sphaerochaeta globosa (Prokaryotes > Bacteria > Spirochaetota > Sphaerochaeta)
Derived from the reference map by orthology, which does not show that the pathway is active here.
Class: Metabolism > Carbohydrate metabolism

## Galactose degradation, Leloir pathway, galactose => alpha-D-glucose-1P (module M00632, complete in this genome)
(1) D-Galactose <=> alpha-D-Galactose (R10619, EC 5.1.3.3). Catalysed by aldose 1-epimerase: SpiBuddy_1932, SpiBuddy_2648.
(2) alpha-D-Galactose => alpha-D-Galactose 1-phosphate. ATP + alpha-D-Galactose <=> ADP + alpha-D-Galactose 1-phosphate (R01092, EC 2.7.1.6). Catalysed by galactokinase: SpiBuddy_0384, SpiBuddy_1705, SpiBuddy_2794.
(3) alpha-D-Galactose 1-phosphate + UDP-glucose <=> UDP-alpha-D-galactose + D-Glucose 1-phosphate. UDP-glucose + alpha-D-Galactose 1-phosphate <=> D-Glucose 1-phosphate + UDP-alpha-D-galactose (R00955, EC 2.7.7.12). Catalysed by UDPglucose--hexose-1-phosphate uridylyltransferase: SpiBuddy_1704.
(4) UDP-alpha-D-galactose <=> UDP-glucose. UDP-glucose <=> UDP-alpha-D-galactose (R00291, EC 5.1.3.2). Catalysed by UDP-glucose 4-epimerase: SpiBuddy_1927.

## Further reactions
- D-Tagatose 6-phosphate <=> D-Tagatose 1,6-bisphosphate. D-Tagatose 6-phosphate + ATP <=> D-Tagatose 1,6-bisphosphate + ADP (R03236, EC 2.7.1.11). Catalysed by 6-phosphofructokinase 1: SpiBuddy_2912; ATP-dependent phosphofructokinase / diphosphate-dependent phosphofructokinase: SpiBuddy_0581.
- D-Tagatose 6-phosphate <=> D-Tagatose 1,6-bisphosphate. CTP + D-Tagatose 6-phosphate <=> CDP + D-Tagatose 1,6-bisphosphate (R03237, EC 2.7.1.11). Catalysed by 6-phosphofructokinase 1: SpiBuddy_2912.
- D-Tagatose 6-phosphate <=> D-Tagatose 1,6-bisphosphate. UTP + D-Tagatose 6-phosphate <=> UDP + D-Tagatose 1,6-bisphosphate (R03238, EC 2.7.1.11). Catalysed by 6-phosphofructokinase 1: SpiBuddy_2912.
- D-Tagatose 6-phosphate <=> D-Tagatose 1,6-bisphosphate. ITP + D-Tagatose 6-phosphate <=> IDP + D-Tagatose 1,6-bisphosphate (R03239, EC 2.7.1.11). Catalysed by 6-phosphofructokinase 1: SpiBuddy_2912.
- D-Galactose <=> D-Tagatose (R13545, EC 5.3.1.4). Catalysed by L-arabinose isomerase: SpiBuddy_1902.
- Lactose => alpha-D-Glucose + D-Galactose. Lactose + H2O <=> alpha-D-Glucose + D-Galactose (R01678, EC 3.2.1.23). Catalysed by beta-galactosidase: SpiBuddy_1003, SpiBuddy_1760.
- alpha-D-Glucose <=> alpha-D-Glucose 6-phosphate. ATP + alpha-D-Glucose <=> ADP + alpha-D-Glucose 6-phosphate (R01786, EC 2.7.1.1, 2.7.1.2). Catalysed by hexokinase: SpiBuddy_2075; glucokinase: SpiBuddy_0977.
- Galactan => D-Galactose. Galactan + H2O <=> D-Galactose + Galactan (R01105, EC 3.2.1.23). Catalysed by beta-galactosidase: SpiBuddy_1003, SpiBuddy_1760.
- alpha-D-Galactosyl-(1->3)-1D-myo-inositol <=> D-Galactose + myo-Inositol. alpha-D-Galactosyl-(1->3)-1D-myo-inositol + H2O <=> myo-Inositol + D-Galactose (R01194, EC 3.2.1.22). Catalysed by alpha-galactosidase: SpiBuddy_0436; alpha-galactosidase: SpiBuddy_0585.
- Raffinose => Sucrose. Raffinose + H2O <=> D-Galactose + Sucrose (R01103, EC 3.2.1.22). Catalysed by alpha-galactosidase: SpiBuddy_0436; alpha-galactosidase: SpiBuddy_0585.
- Sucrose => D-Glucose + D-Fructose. Sucrose + H2O <=> D-Fructose + D-Glucose (R00801, EC 3.2.1.20). Catalysed by alpha-glucosidase: SpiBuddy_0400, SpiBuddy_1173, SpiBuddy_1468.
- Melibiose => D-Galactose + D-Glucose. Melibiose + H2O <=> D-Galactose + D-Glucose (R01101, EC 3.2.1.22). Catalysed by alpha-galactosidase: SpiBuddy_0436; alpha-galactosidase: SpiBuddy_0585.
- Stachyose => D-Galactose + Raffinose. Stachyose + H2O <=> Raffinose + D-Galactose (R03634, EC 3.2.1.22). Catalysed by alpha-galactosidase: SpiBuddy_0436; alpha-galactosidase: SpiBuddy_0585.
- D-Gal alpha 1->6D-Gal alpha 1->6D-Glucose => Melibiose + D-Galactose. D-Gal alpha 1->6D-Gal alpha 1->6D-Glucose + H2O <=> D-Galactose + Melibiose (R05549, EC 3.2.1.22). Catalysed by alpha-galactosidase: SpiBuddy_0436; alpha-galactosidase: SpiBuddy_0585.
- D-Glucose 1-phosphate <=> alpha-D-Glucose 6-phosphate (R00959, EC 5.4.2.2). Catalysed by phosphoglucomutase: SpiBuddy_1993.
- 3-beta-D-Galactosyl-sn-glycerol <=> Glycerol + D-Galactose. 3-beta-D-Galactosyl-sn-glycerol + H2O <=> D-Galactose + Glycerol (R01104, EC 3.2.1.22). Catalysed by alpha-galactosidase: SpiBuddy_0436; alpha-galactosidase: SpiBuddy_0585.
- Epimelibiose <=> D-Mannose + D-Galactose. Epimelibiose + H2O <=> D-Mannose + D-Galactose (R01329, EC 3.2.1.22). Catalysed by alpha-galactosidase: SpiBuddy_0436; alpha-galactosidase: SpiBuddy_0585.
- Melibiitol <=> D-Sorbitol + D-Galactose. Melibiitol + H2O <=> D-Sorbitol + D-Galactose (R02926, EC 3.2.1.22). Catalysed by alpha-galactosidase: SpiBuddy_0436; alpha-galactosidase: SpiBuddy_0585.

## Modules complete in this genome
- Galactose degradation, Leloir pathway, galactose => alpha-D-glucose-1P (M00632)
- UDP-Gal biosynthesis, Gal => UDP-Gal (M00554)
